ADP-L-glycero-beta-D-manno-heptose biosynthesis in Paraburkholderia silviterrae

Class: Nucleotide-sugar biosynthesis. Proteins placed by automatic annotation (unreviewed entries).

Sub-pathway: ADP-L-glycero-beta-D-manno-heptose from D-glycero-beta-D-manno-heptose 7-phosphate
Step 4 of 4: ADP-glyceromanno-heptose 6-epimerase (EC 5.1.3.20). Genes: rfaD (EYW47_09670, A0A4R5MCV2)
  ADP-D-glycero-beta-D-manno-heptose = ADP-L-glycero-beta-D-manno-heptose [RHEA:17577]
